Organism: Rhizobium vallis. Proteins placed by automatic annotation (unreviewed entries).

Sub-pathway: L-valine from pyruvate
Step 1 of 4: acetolactate synthase (EC 2.2.1.6). Genes: EFQ99_16990 (A0A3S0R935), ilvN (EFQ99_16995, A0A432PJF0)
  2 pyruvate + H(+) = (2S)-2-acetolactate + CO2 [RHEA:25249]
Step 2 of 4: ketol-acid reductoisomerase (NADP(+)) (EC 1.1.1.86); ketol-acid reductoisomerase [NAD(P)(+)] (EC 1.1.1.383). Genes: ilvC (EFQ99_17210, A0A3S0SPZ6)
  (2R)-2,3-dihydroxy-3-methylbutanoate + NADP(+) = (2S)-2-acetolactate + NADPH + H(+) [RHEA:22068]
  (2R,3R)-2,3-dihydroxy-3-methylpentanoate + NADP(+) = (S)-2-ethyl-2-hydroxy-3-oxobutanoate + NADPH + H(+) [RHEA:13493]
Step 3 of 4: dihydroxy-acid dehydratase (EC 4.2.1.9). Genes: ilvD (EFQ99_28090, A0A432PD98)
  (2R,3R)-2,3-dihydroxy-3-methylpentanoate = (S)-3-methyl-2-oxopentanoate + H2O [RHEA:27694]
  (2R)-2,3-dihydroxy-3-methylbutanoate = 3-methyl-2-oxobutanoate + H2O [RHEA:24809]
Step 4 of 4: branched-chain-amino-acid transaminase (EC 2.6.1.42). Genes: EFQ99_17280 (A0A3S0T574)
  L-leucine + 2-oxoglutarate = 4-methyl-2-oxopentanoate + L-glutamate [RHEA:18321]
  L-valine + 2-oxoglutarate = 3-methyl-2-oxobutanoate + L-glutamate [RHEA:24813]
  L-isoleucine + 2-oxoglutarate = (S)-3-methyl-2-oxopentanoate + L-glutamate [RHEA:24801]

Pathway: L-valine biosynthesis (amino-acid biosynthesis) in Rhizobium vallis.
